Clusters of the STRING functional association network
Organism: Dickeya dadantii

HTH-type transcriptional activator RhaR/RhaS, N-terminal domain, and GyrI-like small molecule binding domain: rob (DNA-binding transcriptional activator); vfmE (VfmE belongs to the AraC family of transcriptional regulators); ADM96899.1 (Transcriptional regulator, AraC family); rhaS (DNA-binding protein transcriptional activator, L-rhamnose-binding prot); rhaR (DNA-binding protein transcriptional activator, L-rhamnose-binding prot)
LysE type translocator, and AzlC protein: rhtC (Threonine efflux protein); rhtB (Homoserine/homoserine lactone efflux protein); ADM96514.1 (Homoserine/homoserine lactone efflux protein); ADM96953.1 (Threonine efflux protein); ADM96647.1 (Putative lysine export protein); ADM99315.1 (L-rhamnose operon transcriptional activator rhaR); ADM99316.1 (Branched-chain amino acid transport protein AzlC); ADM99317.1 (Hypothetical protein); ADM96880.1 (Threonine efflux protein); ADM97793.1 (Transcriptional regulator); ADM99678.1 (Threonine efflux protein); ADM97794.1 (Transcriptional regulator, GntR family); ADM97798.1 (Threonine efflux protein)
LysE type translocator: rhtB (Homoserine/homoserine lactone efflux protein); ADM96514.1 (Homoserine/homoserine lactone efflux protein); ADM96953.1 (Threonine efflux protein); ADM96647.1 (Putative lysine export protein); ADM96880.1 (Threonine efflux protein); ADM99678.1 (Threonine efflux protein); ADM97798.1 (Threonine efflux protein)
Mixed, incl. Oxidoreductase activity, acting on a sulfur group of donors, disulfide as acceptor, and Redoxin: msrA (Methionine sulfoxide reductase A); sodA (Superoxide dismutase, Mn); ppiB (Peptidyl-prolyl cis-trans isomerase B (rotamase B)); ADN00494.1 (NADH oxidase, putative); tpx (Lipid hydroperoxide peroxidase); yeaA (Protein involved in peptide-methionine-(S)-S-oxide reductase activity )
Mixed, incl. Lactone catabolic process, and HipA, N-terminal subdomain 1: hipA (Toxin); hipB (Protein involved in sequence-specific DNA binding, peptidoglycan biosy); ADN00715.1 (Transcriptional regulator containing an amidase domain and an AraC-typ); ADN00716.1 (ABC transporter permease protein yddR); ADM99140.1 (Protein involved in (DEPRECATED) molecular function unknown, sequence-); ADM99139.1 (Protein involved in sequence-specific DNA binding and transcription); ADM99138.1 (Putative regulator for maltose metabolism)
Mixed, incl. Prephenate dehydratase activity, and Helix_turn_helix ASNC type: ADM96642.1 (Transcriptional regulator, AsnC family); ADM96643.1 (Hypothetical protein); ADM96644.1 (Protein involved in (DEPRECATED) molecular function unknown and (DEPRE); ADM96645.1 (Phenylacetate-coenzyme A ligase); ADM96646.1 (Prephenate dehydratase-like protein)
Mixed, incl. Short-chain dehydrogenase/reductase SDR, and CoA-transferase family III: ADM99508.1 (Protein involved in (DEPRECATED) molecular function unknown and (DEPRE); ADM99506.1 (Putative regulator for maltose metabolism); pdxY (Pyridoxal kinase 2/pyridoxine kinase); ADM96445.1 (Oxidoreductase, molybdopterin-binding protein); ADM96446.1 (Thiosulfate reductase cytochrome B subunit (membrane anchoring protein); ADM96447.1 (Protein involved in (DEPRECATED) molecular function unknown and (DEPRE); ADM97651.1 (Protein involved in (DEPRECATED) molecular function unknown and (DEPRE); ADM97650.1 (Protein involved in (DEPRECATED) molecular function unknown and (DEPRE); ADM97649.1 (Peptidase S33, tricorn interacting factor 1); ADN00678.1 (Oxalate/formate antiporter); yfdU (Probable oxalyl-CoA decarboxylase); yfdW (Formyl-coenzyme A transferase); ADN00681.1 (PAS/PAC domain protein); frc (Probable formyl-coenzyme A transferase); ADM96997.1 (Putative short-chain dehydrogenase/reductase); ADM98112.1 (Putative transposase); ADM98110.1 (Oxidoreductase); ADM97190.1 (Putative membrane protein); ADM96475.1 (Short chain oxidoreductase); ADM97375.1 (Protein involved in catalytic activity, coenzyme binding and cellular ); ADM97376.1 (AraC-type DNA-binding domain-containing protein); ADM96721.1 (Oxidoreductase, short-chain dehydrogenase/reductase family); ADM99708.1 (Protein involved in (DEPRECATED) molecular function unknown and (DEPRE); azoR-3 (FMN-dependent NADH-azoreductase); ADM99710.1 (Predicted hydrolases or acyltransferases (alpha/beta hydrolase superfa); ADM99711.1 (Transcriptional regulator, AraC family); ADM96818.1 (Putative zinc-containing alcohol dehydrogenase); ADM96817.1 (Oxidoreductase); ADM96816.1 (Oxidoreductase, short chain dehydrogenase/reductase family); ADM96815.1 (Oxidoreductase, aldo/keto reductase family); ADM96814.1 (Transcriptional regulator, TetR family); ydbC (Hypothetical oxidoreductase ydbC); ycaN (Transcriptional regulator); ADM98662.1 (Protein involved in (DEPRECATED) molecular function unknown and (DEPRE); ADM99504.1 (Protein involved in oxidoreductase activity and antibiotic biosyntheti); ADM99507.1 (Protein involved in (DEPRECATED) molecular function unknown and (DEPRE)
Mixed, incl. Short-chain dehydrogenase/reductase SDR, and Vitamin B6 metabolism: pdxY (Pyridoxal kinase 2/pyridoxine kinase); ADM96997.1 (Putative short-chain dehydrogenase/reductase); ADM98112.1 (Putative transposase); ADM98110.1 (Oxidoreductase); ADM96475.1 (Short chain oxidoreductase); ADM97375.1 (Protein involved in catalytic activity, coenzyme binding and cellular ); ADM97376.1 (AraC-type DNA-binding domain-containing protein); ADM96721.1 (Oxidoreductase, short-chain dehydrogenase/reductase family); ADM99708.1 (Protein involved in (DEPRECATED) molecular function unknown and (DEPRE); azoR-3 (FMN-dependent NADH-azoreductase); ADM99710.1 (Predicted hydrolases or acyltransferases (alpha/beta hydrolase superfa); ADM99711.1 (Transcriptional regulator, AraC family); ADM96818.1 (Putative zinc-containing alcohol dehydrogenase); ADM96817.1 (Oxidoreductase); ADM96816.1 (Oxidoreductase, short chain dehydrogenase/reductase family); ADM96815.1 (Oxidoreductase, aldo/keto reductase family); ADM96814.1 (Transcriptional regulator, TetR family); ydbC (Hypothetical oxidoreductase ydbC); ycaN (Transcriptional regulator)
Mixed, incl. KR domain, and Vitamin B6 metabolism: pdxY (Pyridoxal kinase 2/pyridoxine kinase); ADM96997.1 (Putative short-chain dehydrogenase/reductase); ADM96475.1 (Short chain oxidoreductase); ADM97375.1 (Protein involved in catalytic activity, coenzyme binding and cellular ); ADM97376.1 (AraC-type DNA-binding domain-containing protein); ADM96721.1 (Oxidoreductase, short-chain dehydrogenase/reductase family); ADM99708.1 (Protein involved in (DEPRECATED) molecular function unknown and (DEPRE); azoR-3 (FMN-dependent NADH-azoreductase); ADM99710.1 (Predicted hydrolases or acyltransferases (alpha/beta hydrolase superfa); ADM99711.1 (Transcriptional regulator, AraC family); ydbC (Hypothetical oxidoreductase ydbC); ycaN (Transcriptional regulator)
KR domain, and NAD-dependent epimerase/dehydratase: ADM96997.1 (Putative short-chain dehydrogenase/reductase); ADM96475.1 (Short chain oxidoreductase); ADM97375.1 (Protein involved in catalytic activity, coenzyme binding and cellular ); ADM97376.1 (AraC-type DNA-binding domain-containing protein); ADM96721.1 (Oxidoreductase, short-chain dehydrogenase/reductase family)
Steroid metabolic process, and Quinone oxidoreductase/zeta-crystallin, conserved site: ADM96818.1 (Putative zinc-containing alcohol dehydrogenase); ADM96817.1 (Oxidoreductase); ADM96816.1 (Oxidoreductase, short chain dehydrogenase/reductase family); ADM96815.1 (Oxidoreductase, aldo/keto reductase family); ADM96814.1 (Transcriptional regulator, TetR family)
Mixed, incl. CoA-transferase family III, and MFS/sugar transport protein: ADM96445.1 (Oxidoreductase, molybdopterin-binding protein); ADM96446.1 (Thiosulfate reductase cytochrome B subunit (membrane anchoring protein); ADM96447.1 (Protein involved in (DEPRECATED) molecular function unknown and (DEPRE); ADN00678.1 (Oxalate/formate antiporter); yfdU (Probable oxalyl-CoA decarboxylase); yfdW (Formyl-coenzyme A transferase); ADN00681.1 (PAS/PAC domain protein); frc (Probable formyl-coenzyme A transferase); ADM97190.1 (Putative membrane protein); ADM98662.1 (Protein involved in (DEPRECATED) molecular function unknown and (DEPRE)
CoA-transferase family III, and MFS/sugar transport protein: ADN00678.1 (Oxalate/formate antiporter); yfdU (Probable oxalyl-CoA decarboxylase); yfdW (Formyl-coenzyme A transferase); ADN00681.1 (PAS/PAC domain protein); frc (Probable formyl-coenzyme A transferase)
Mostly uncharacterized, incl. Response to toxic substance, and Transposition: ADN00475.1 (Protein involved in (DEPRECATED) molecular function unknown and (DEPRE); ADN00449.1 (Protein involved in (DEPRECATED) molecular function unknown and (DEPRE); ADM97717.1 (Protein involved in (OBSOLETE) ATP-binding cassette (ABC) transporter ); ADM97716.1 (Putative membrane protein); efeB (Redox component of a tripartite ferrous iron transporter); efeO (Component of a tripartite ferrous iron transporter); ADM97700.1 (Ferrous iron permease); ADM97699.1 (Protein involved in (DEPRECATED) molecular function unknown and (DEPRE); ADM97697.1 (Protein involved in (DEPRECATED) molecular function unknown and (DEPRE); ADN00662.1 (Hypothetical protein); ADM96651.1 (Transcriptional regulator, GntR family / AMINOTRANSFERASE CLASS-I); ADM96652.1 (Protein involved in N-acetyltransferase activity and metabolic process); ADM96653.1 (Hypothetical protein); ADM96654.1 (Putative transport protein); ADM97191.1 (Nucleoside-diphosphate-sugar epimerase); ADM98519.1 (Phenolic acid decarboxylase); ADM98518.1 (Transcriptional regulator, LysR family); ADM99440.1 (Putative membrane protein); ADM99447.1 (Putative DNA-binding protein); ADM99460.1 (Isochorismatase); ganL (Galactan outer membrane porin); ADM97908.1 (Multidrug resistance protein B); ADM97884.1 (2-Oxobutyrate oxidase, putative); ADM96376.1 (Protein involved in (DEPRECATED) molecular function unknown and (DEPRE); ADM96377.1 (Protein involved in (DEPRECATED) molecular function unknown and (DEPRE); ADM97949.1 (Dienelactone hydrolase-like enzyme); ADM97953.1 (Putative pyridoxamine 5'-phosphate oxidase); ADM97954.1 (Glyoxalase family protein); ycdJ (Alpha/beta superfamily hydrolase); ADM97956.1 (Conserved protein containing a Zn-ribbon-like motif); ADM97957.1 (Transcriptional regulator, TetR family); ADM97958.1 (COGs COG3558); ADM97975.1 (Radical SAM domain heme biosynthesis protein); ADM97977.1 (ISCps4, transposase); ADM97978.1 (IS3/IS150 family); ADM97979.1 (ISEch13 OrfAB); ADM98011.1 (Protein involved in (DEPRECATED) molecular function unknown and (DEPRE); yieC (Maltoporin (maltose/maltodextrin high-affinity receptor, phage lambda ); yieL (Putative xylanase); ADM96389.1 (Putative MutT/nudix-family hydrolase); ADM96390.1 (Protein involved in (DEPRECATED) molecular function unknown, sequence-); yqgA (Putative inner membrane protein); ADM99168.1 (ISEch11 transposase); ADM97948.1 (2-hydroxy-6-oxo-6-phenylhexa-2,4-dienoate hydrolase); ADM97703.1 (Hypothetical protein); ADM97976.1 (Protein involved in (DEPRECATED) molecular function unknown and (DEPRE)
Mostly uncharacterized, incl. Transposition, and LamB porin: ADN00475.1 (Protein involved in (DEPRECATED) molecular function unknown and (DEPRE); ADN00449.1 (Protein involved in (DEPRECATED) molecular function unknown and (DEPRE); ADM97717.1 (Protein involved in (OBSOLETE) ATP-binding cassette (ABC) transporter ); ADM97716.1 (Putative membrane protein); ADN00662.1 (Hypothetical protein); ADM96651.1 (Transcriptional regulator, GntR family / AMINOTRANSFERASE CLASS-I); ADM96652.1 (Protein involved in N-acetyltransferase activity and metabolic process); ADM96653.1 (Hypothetical protein); ADM96654.1 (Putative transport protein); ADM97191.1 (Nucleoside-diphosphate-sugar epimerase); ADM99440.1 (Putative membrane protein); ADM99447.1 (Putative DNA-binding protein); ganL (Galactan outer membrane porin); ADM97884.1 (2-Oxobutyrate oxidase, putative); ADM96376.1 (Protein involved in (DEPRECATED) molecular function unknown and (DEPRE); ADM96377.1 (Protein involved in (DEPRECATED) molecular function unknown and (DEPRE); ADM97949.1 (Dienelactone hydrolase-like enzyme); ADM97953.1 (Putative pyridoxamine 5'-phosphate oxidase); ADM97954.1 (Glyoxalase family protein); ycdJ (Alpha/beta superfamily hydrolase); ADM97956.1 (Conserved protein containing a Zn-ribbon-like motif); ADM97957.1 (Transcriptional regulator, TetR family); ADM97958.1 (COGs COG3558); ADM97975.1 (Radical SAM domain heme biosynthesis protein); ADM97977.1 (ISCps4, transposase); ADM97978.1 (IS3/IS150 family); ADM97979.1 (ISEch13 OrfAB); ADM98011.1 (Protein involved in (DEPRECATED) molecular function unknown and (DEPRE); yieC (Maltoporin (maltose/maltodextrin high-affinity receptor, phage lambda ); yieL (Putative xylanase); ADM96390.1 (Protein involved in (DEPRECATED) molecular function unknown, sequence-); ADM99168.1 (ISEch11 transposase); ADM97948.1 (2-hydroxy-6-oxo-6-phenylhexa-2,4-dienoate hydrolase); ADM97976.1 (Protein involved in (DEPRECATED) molecular function unknown and (DEPRE)
Mixed, incl. LamB porin, and Transposition: ADN00475.1 (Protein involved in (DEPRECATED) molecular function unknown and (DEPRE); ADN00449.1 (Protein involved in (DEPRECATED) molecular function unknown and (DEPRE); ADN00662.1 (Hypothetical protein); ADM97191.1 (Nucleoside-diphosphate-sugar epimerase); ADM99447.1 (Putative DNA-binding protein); ganL (Galactan outer membrane porin); ADM97884.1 (2-Oxobutyrate oxidase, putative); ADM96376.1 (Protein involved in (DEPRECATED) molecular function unknown and (DEPRE); ADM96377.1 (Protein involved in (DEPRECATED) molecular function unknown and (DEPRE); ADM97949.1 (Dienelactone hydrolase-like enzyme); ADM97975.1 (Radical SAM domain heme biosynthesis protein); ADM97977.1 (ISCps4, transposase); ADM97978.1 (IS3/IS150 family); ADM97979.1 (ISEch13 OrfAB); ADM98011.1 (Protein involved in (DEPRECATED) molecular function unknown and (DEPRE); yieC (Maltoporin (maltose/maltodextrin high-affinity receptor, phage lambda ); yieL (Putative xylanase); ADM96390.1 (Protein involved in (DEPRECATED) molecular function unknown, sequence-); ADM99168.1 (ISEch11 transposase); ADM97948.1 (2-hydroxy-6-oxo-6-phenylhexa-2,4-dienoate hydrolase); ADM97976.1 (Protein involved in (DEPRECATED) molecular function unknown and (DEPRE)
Mixed, incl. LamB porin, and SnoaL-like domain: ADN00475.1 (Protein involved in (DEPRECATED) molecular function unknown and (DEPRE); ADN00449.1 (Protein involved in (DEPRECATED) molecular function unknown and (DEPRE); ADN00662.1 (Hypothetical protein); ADM97191.1 (Nucleoside-diphosphate-sugar epimerase); ADM99447.1 (Putative DNA-binding protein); ganL (Galactan outer membrane porin); ADM97884.1 (2-Oxobutyrate oxidase, putative); ADM97949.1 (Dienelactone hydrolase-like enzyme); ADM98011.1 (Protein involved in (DEPRECATED) molecular function unknown and (DEPRE); yieC (Maltoporin (maltose/maltodextrin high-affinity receptor, phage lambda ); yieL (Putative xylanase); ADM96390.1 (Protein involved in (DEPRECATED) molecular function unknown, sequence-); ADM99168.1 (ISEch11 transposase); ADM97948.1 (2-hydroxy-6-oxo-6-phenylhexa-2,4-dienoate hydrolase)
LamB porin, and Putative esterase: ADN00662.1 (Hypothetical protein); ganL (Galactan outer membrane porin); yieC (Maltoporin (maltose/maltodextrin high-affinity receptor, phage lambda ); yieL (Putative xylanase); ADM96390.1 (Protein involved in (DEPRECATED) molecular function unknown, sequence-)
Mixed, incl. Dienelactone hydrolase family, and Alpha/beta hydrolase family: ADM99447.1 (Putative DNA-binding protein); ADM97949.1 (Dienelactone hydrolase-like enzyme); ADM98011.1 (Protein involved in (DEPRECATED) molecular function unknown and (DEPRE); ADM99168.1 (ISEch11 transposase); ADM97948.1 (2-hydroxy-6-oxo-6-phenylhexa-2,4-dienoate hydrolase)
Mixed, incl. Tricarboxylic acid biosynthetic process, and HTH-like domain: ADM97975.1 (Radical SAM domain heme biosynthesis protein); ADM97977.1 (ISCps4, transposase); ADM97978.1 (IS3/IS150 family); ADM97979.1 (ISEch13 OrfAB); ADM97976.1 (Protein involved in (DEPRECATED) molecular function unknown and (DEPRE)
DNA replication, and DNA damage: ftsK (DNA-binding membrane protein required for chromosome resolution and pa); ligA (DNA ligase, NAD(+)-dependent); rep (ATP-dependent DNA helicase Rep); uvrD (Protein involved in ATP-dependent DNA helicase activity, DNA binding, ); recQ (ATP-dependent DNA helicase); mutL (Methyl-directed mismatch repair protein); topA (DNA topoisomerase I, omega subunit); ygdG (Ssb-binding protein); dinB (DNA polymerase IV); gyrB (DNA gyrase subunit B); recF (Gap repair protein); dnaN (DNA polymerase III, beta subunit); dnaA (Chromosomal replication initiator protein DnaA, DNA-binding transcript); polA (DNA polymerase I); yicF (DNA ligase); parE (Topoisomerase IV subunit B); parC (Topoisomerase IV subunit A); ADM96583.1 (Uncharacterized low-complexity protein); holC (DNA polymerase III, chi subunit); polB (DNA polymerase II); hepA (RNA polymerase-associated helicase protein (ATPase and RNA polymerase ); nei (Endonuclease VIII); ruvC (Component of RuvABC resolvasome, endonuclease); ruvA (Component of RuvABC resolvasome, regulatory subunit); ruvB (ATP-dependent DNA helicase, component of RuvABC resolvasome); gyrA (DNA gyrase subunit A); dnaE (DNA polymerase III alpha subunit); mutS (Methyl-directed mismatch repair protein); sbcC (Exonuclease, dsDNA, ATP-dependent); sbcD (Exonuclease, dsDNA, ATP-dependent); yacG (Zinc-binding protein); holB (DNA polymerase III, delta prime subunit); recJ (ssDNA exonuclease, 5' --> 3'-specific); holD (DNA polymerase III, psi subunit); holA (DNA polymerase III, delta subunit); hda (ATPase regulatory factor involved in DnaA inactivation); recN (Recombination and repair protein); radA (Predicted repair protein); lexA (DNA-binding transcriptional repressor of SOS regulon); sulA (SOS cell division inhibitor); dinG (ATP-dependent DNA helicase); recX (Inhibitor of RecA); recA (DNA strand exchange and recombination protein with protease and nuclea); mutM (Formamidopyrimidine/5-formyluracil/ 5-hydroxymethyluracil DNA glycosyl); dnaX (DNA polymerase III/DNA elongation factor III, tau and gamma subunits); dnaB (Replicative DNA helicase); uvrA (ATPase and DNA damage recognition protein of nucleotide excision repai); ssb (Single-stranded DNA-binding protein); dnaG (DNA primase); holE (DNA polymerase III, theta subunit); mfd (Transcription-repair coupling factor); yoaA (Conserved protein with nucleoside triphosphate hydrolase domain); uvrB (Excinulease of nucleotide excision repair, DNA damage recognition comp); priA (Primosome factor n' (replication factor Y)); uvrC (Excinuclease ABC subunit C); rnhA (Ribonuclease HI); dnaQ (DNA polymerase III epsilon subunit); yejH (Predicted ATP-dependet helicase)
Mixed, incl. Glyoxalase/Bleomycin resistance protein/Dioxygenase superfamily, and FMN-binding split barrel: ADM97953.1 (Putative pyridoxamine 5'-phosphate oxidase); ADM97954.1 (Glyoxalase family protein); ycdJ (Alpha/beta superfamily hydrolase); ADM97956.1 (Conserved protein containing a Zn-ribbon-like motif); ADM97957.1 (Transcriptional regulator, TetR family); ADM97958.1 (COGs COG3558)
DNA replication, and DNA damage: ftsK (DNA-binding membrane protein required for chromosome resolution and pa); ligA (DNA ligase, NAD(+)-dependent); rep (ATP-dependent DNA helicase Rep); uvrD (Protein involved in ATP-dependent DNA helicase activity, DNA binding, ); recQ (ATP-dependent DNA helicase); mutL (Methyl-directed mismatch repair protein); topA (DNA topoisomerase I, omega subunit); ygdG (Ssb-binding protein); dinB (DNA polymerase IV); recF (Gap repair protein); dnaN (DNA polymerase III, beta subunit); dnaA (Chromosomal replication initiator protein DnaA, DNA-binding transcript); polA (DNA polymerase I); yicF (DNA ligase); holC (DNA polymerase III, chi subunit); polB (DNA polymerase II); hepA (RNA polymerase-associated helicase protein (ATPase and RNA polymerase ); nei (Endonuclease VIII); ruvC (Component of RuvABC resolvasome, endonuclease); ruvA (Component of RuvABC resolvasome, regulatory subunit); ruvB (ATP-dependent DNA helicase, component of RuvABC resolvasome); dnaE (DNA polymerase III alpha subunit); mutS (Methyl-directed mismatch repair protein); sbcC (Exonuclease, dsDNA, ATP-dependent); sbcD (Exonuclease, dsDNA, ATP-dependent); holB (DNA polymerase III, delta prime subunit); recJ (ssDNA exonuclease, 5' --> 3'-specific); holD (DNA polymerase III, psi subunit); holA (DNA polymerase III, delta subunit); hda (ATPase regulatory factor involved in DnaA inactivation); recN (Recombination and repair protein); radA (Predicted repair protein); lexA (DNA-binding transcriptional repressor of SOS regulon); sulA (SOS cell division inhibitor); dinG (ATP-dependent DNA helicase); recX (Inhibitor of RecA); recA (DNA strand exchange and recombination protein with protease and nuclea); mutM (Formamidopyrimidine/5-formyluracil/ 5-hydroxymethyluracil DNA glycosyl); dnaX (DNA polymerase III/DNA elongation factor III, tau and gamma subunits); dnaB (Replicative DNA helicase); uvrA (ATPase and DNA damage recognition protein of nucleotide excision repai); ssb (Single-stranded DNA-binding protein); dnaG (DNA primase); holE (DNA polymerase III, theta subunit); mfd (Transcription-repair coupling factor); yoaA (Conserved protein with nucleoside triphosphate hydrolase domain); uvrB (Excinulease of nucleotide excision repair, DNA damage recognition comp); priA (Primosome factor n' (replication factor Y)); uvrC (Excinuclease ABC subunit C); rnhA (Ribonuclease HI); dnaQ (DNA polymerase III epsilon subunit); yejH (Predicted ATP-dependet helicase)
DNA damage, and DNA helicase activity: ftsK (DNA-binding membrane protein required for chromosome resolution and pa); ligA (DNA ligase, NAD(+)-dependent); rep (ATP-dependent DNA helicase Rep); uvrD (Protein involved in ATP-dependent DNA helicase activity, DNA binding, ); recQ (ATP-dependent DNA helicase); mutL (Methyl-directed mismatch repair protein); topA (DNA topoisomerase I, omega subunit); ygdG (Ssb-binding protein); dinB (DNA polymerase IV); recF (Gap repair protein); dnaA (Chromosomal replication initiator protein DnaA, DNA-binding transcript); polA (DNA polymerase I); yicF (DNA ligase); polB (DNA polymerase II); hepA (RNA polymerase-associated helicase protein (ATPase and RNA polymerase ); nei (Endonuclease VIII); ruvC (Component of RuvABC resolvasome, endonuclease); ruvA (Component of RuvABC resolvasome, regulatory subunit); ruvB (ATP-dependent DNA helicase, component of RuvABC resolvasome); mutS (Methyl-directed mismatch repair protein); sbcC (Exonuclease, dsDNA, ATP-dependent); sbcD (Exonuclease, dsDNA, ATP-dependent); recJ (ssDNA exonuclease, 5' --> 3'-specific); hda (ATPase regulatory factor involved in DnaA inactivation); recN (Recombination and repair protein); radA (Predicted repair protein); lexA (DNA-binding transcriptional repressor of SOS regulon); sulA (SOS cell division inhibitor); dinG (ATP-dependent DNA helicase); recX (Inhibitor of RecA); recA (DNA strand exchange and recombination protein with protease and nuclea); mutM (Formamidopyrimidine/5-formyluracil/ 5-hydroxymethyluracil DNA glycosyl); uvrA (ATPase and DNA damage recognition protein of nucleotide excision repai); mfd (Transcription-repair coupling factor); yoaA (Conserved protein with nucleoside triphosphate hydrolase domain); uvrB (Excinulease of nucleotide excision repair, DNA damage recognition comp); uvrC (Excinuclease ABC subunit C); yejH (Predicted ATP-dependet helicase)
Mixed, incl. Iron ion transmembrane transporter activity, and Calycin: efeB (Redox component of a tripartite ferrous iron transporter); efeO (Component of a tripartite ferrous iron transporter); ADM97700.1 (Ferrous iron permease); ADM97699.1 (Protein involved in (DEPRECATED) molecular function unknown and (DEPRE); ADM97697.1 (Protein involved in (DEPRECATED) molecular function unknown and (DEPRE); ADM98519.1 (Phenolic acid decarboxylase); ADM98518.1 (Transcriptional regulator, LysR family); ADM99460.1 (Isochorismatase); ADM97908.1 (Multidrug resistance protein B); ADM96389.1 (Putative MutT/nudix-family hydrolase); yqgA (Putative inner membrane protein); ADM97703.1 (Hypothetical protein)
